# Photosynthesis > photophosphorylation > chlororespiration > NADH dehydrogenase-like (NDH) complex > subcomplex A > component NdhK

Organism: Solanum tuberosum
Source: MapMan bin assignment (PLAZA 5.0)

Genes assigned to this bin (1):
- PGSC0003DMG400006986

Identifier: 1.1.8.1.2.4
Parent bin: Photosynthesis > photophosphorylation > chlororespiration > NADH dehydrogenase-like (NDH) complex > subcomplex A
